S-adenosyl-L-methionine biosynthesis in Chryseobacterium koreense CCUG 49689

Class: Amino-acid biosynthesis. Proteins placed by automatic annotation (unreviewed entries).

Sub-pathway: S-adenosyl-L-methionine from L-methionine
Step 1 of 1: methionine adenosyltransferase (EC 2.5.1.6). Genes: metK (ACM44_02815, A0A0J7J1N4)
  L-methionine + ATP + H2O = S-adenosyl-L-methionine + phosphate + diphosphate [RHEA:21080]
